A KEGG organism pathway
Organism: Dietzia timorensis (Prokaryotes > Bacteria > Actinomycetota > Dietzia)
Derived from the reference map by orthology, which does not show that the pathway is active here.

Reactions:
- 3-Hydroxyanthranilate => Cinnavalininate. 2 3-Hydroxyanthranilate + 4 Oxygen <=> Cinnavalininate + 2 Superoxide + 2 Hydrogen peroxide + 2 H+ (R02670, EC 1.11.1.6). Catalysed by catalase: BJL86_0500.
- Indole-3-acetaldehyde => Indole-3-acetate. Indole-3-acetaldehyde + NAD+ + H2O <=> Indole-3-acetate + NADH + H+ (R02678, EC 1.2.1.3). Catalysed by aldehyde dehydrogenase (NAD+): BJL86_0405, BJL86_0939, BJL86_2464.
- (Indol-3-yl)acetamide => Indole-3-acetate. (Indol-3-yl)acetamide + H2O <=> Indole-3-acetate + Ammonia (R03096, EC 3.5.1.4). Catalysed by amidase: BJL86_0609, BJL86_3130.
- 3-Hydroxykynurenamine => 4,8-Dihydroxyquinoline. 3-Hydroxykynurenamine + Oxygen <=> 4,8-Dihydroxyquinoline + Ammonia + Hydrogen peroxide (R04907, EC 1.4.3.4). Catalysed by monoamine oxidase: BJL86_2801.
- 2-Oxoadipate => Glutaryl-CoA. 2-Oxoadipate + CoA + NAD+ <=> Glutaryl-CoA + CO2 + NADH + H+ (R01933, EC 1.2.1.-). Catalysed by dihydrolipoyl dehydrogenase: BJL86_2760.
- Glutaryl-CoA => Crotonoyl-CoA. Glutaryl-CoA + Electron-transferring flavoprotein <=> Crotonoyl-CoA + Reduced electron-transferring flavoprotein + CO2 (R02488, EC 1.3.8.6). Catalysed by glutaryl-CoA dehydrogenase: BJL86_0432.
- Crotonoyl-CoA => (S)-3-Hydroxybutanoyl-CoA. (S)-3-Hydroxybutanoyl-CoA <=> Crotonoyl-CoA + H2O (R03026, EC 4.2.1.17). Catalysed by enoyl-CoA hydratase: BJL86_0807; 3-hydroxyacyl-CoA dehydrogenase / enoyl-CoA hydratase / 3-hydroxybutyryl-CoA epimerase: BJL86_0460, BJL86_0624, BJL86_0817.
- (S)-3-Hydroxybutanoyl-CoA => Acetoacetyl-CoA. (S)-3-Hydroxybutanoyl-CoA + NAD+ <=> Acetoacetyl-CoA + NADH + H+ (R01975, EC 1.1.1.35). Catalysed by 3-hydroxyacyl-CoA dehydrogenase / enoyl-CoA hydratase / 3-hydroxybutyryl-CoA epimerase: BJL86_0460, BJL86_0624, BJL86_0817.
- Acetoacetyl-CoA => Acetyl-CoA. 2 Acetyl-CoA <=> CoA + Acetoacetyl-CoA (R00238, EC 2.3.1.9). Catalysed by acetyl-CoA C-acetyltransferase: BJL86_0459, BJL86_0623, BJL86_0816, BJL86_1197, BJL86_1974, BJL86_2143, BJL86_2992, BJL86_3093.
- 5-Hydroxykynurenamine => 4,6-Dihydroxyquinoline. 5-Hydroxykynurenamine + H2O + Oxygen <=> 4,6-Dihydroxyquinoline + Ammonia + Hydrogen peroxide + H2O (R04908, EC 1.4.3.4). Catalysed by monoamine oxidase: BJL86_2801.
- Serotonin => 5-Hydroxyindoleacetaldehyde. Serotonin + H2O + Oxygen <=> 5-Hydroxyindoleacetaldehyde + Ammonia + Hydrogen peroxide (R02908, EC 1.4.3.4). Catalysed by monoamine oxidase: BJL86_2801.
- 5-Hydroxyindoleacetaldehyde => 5-Hydroxyindoleacetate. 5-Hydroxyindoleacetaldehyde + NAD+ + H2O <=> 5-Hydroxyindoleacetate + H+ + NADH (R04903, EC 1.2.1.3). Catalysed by aldehyde dehydrogenase (NAD+): BJL86_0405, BJL86_0939, BJL86_2464.
- Tryptamine => Indole-3-acetaldehyde. Tryptamine + H2O + Oxygen <=> Indole-3-acetaldehyde + Ammonia + Hydrogen peroxide (R02173, EC 1.4.3.4). Catalysed by monoamine oxidase: BJL86_2801.

This pathway is Tryptophan metabolism - Dietzia timorensis.
KEGG pathway dtm00380
Class: Metabolism > Amino acid metabolism
